# Butanoate metabolism - Thermochromatium tepidum
KEGG pathway ttp00650
Organism: Thermochromatium tepidum (Prokaryotes > Bacteria > other Gammaproteobacteria > Thermochromatium)
Derived from the reference map by orthology, which does not show that the pathway is active here.
Class: Metabolism > Carbohydrate metabolism

Reactions:
Acetyl-CoA <=> Acetoacetyl-CoA. 2 Acetyl-CoA <=> CoA + Acetoacetyl-CoA (R00238, EC 2.3.1.9). Catalysed by acetyl-CoA C-acetyltransferase: E6P07_09800.
Succinate <=> Fumarate. Quinone + Succinate <=> Hydroquinone + Fumarate (R02164, EC 1.3.5.1). Catalysed by succinate dehydrogenase flavoprotein subunit: sdhA (E6P07_05790); succinate dehydrogenase iron-sulfur subunit: sdhB (E6P07_08665); succinate dehydrogenase cytochrome b subunit: sdhC (E6P07_05780); succinate dehydrogenase membrane anchor subunit: sdhD (E6P07_05785).
Pyruvate => (S)-2-Acetolactate. (S)-2-Acetolactate + CO2 <=> 2 Pyruvate (R00226, EC 2.2.1.6). Catalysed by acetolactate synthase I/II/III large subunit: ilvB (E6P07_03025), ilvB (E6P07_07415); acetolactate synthase I/III small subunit: ilvN (E6P07_03030).
Pyruvate => Acetyl-CoA. 2 Reduced ferredoxin + Acetyl-CoA + CO2 + 2 H+ <=> 2 Oxidized ferredoxin + Pyruvate + CoA (R01196, EC 1.2.7.1). Catalysed by pyruvate-ferredoxin/flavodoxin oxidoreductase: nifJ (E6P07_12910), E6P07_07570.
(R)-3-Hydroxybutanoyl-CoA <=> Acetoacetyl-CoA. (R)-3-Hydroxybutanoyl-CoA + NADP+ <=> Acetoacetyl-CoA + NADPH + H+ (R01977, EC 1.1.1.36). Catalysed by acetoacetyl-CoA reductase: phbB (E6P07_09785).
(R)-3-Hydroxybutanoyl-CoA <=> Poly-beta-hydroxybutyrate. n (R)-3-Hydroxybutanoyl-CoA <=> Poly-beta-hydroxybutyrate + n CoA (R04254, EC 2.3.1.304). Catalysed by poly[(R)-3-hydroxyalkanoate] polymerase subunit PhaC: phaC (E6P07_09810); poly[(R)-3-hydroxyalkanoate] polymerase subunit PhaE: phaE (E6P07_09805).
